Organism: Brachypodium distachyon
Source: MapMan bin assignment (PLAZA 5.0)

Subgroup 1 (11):
- LOC100821105 (probable cellulose synthase A catalytic subunit 1 [UDP-forming])
- LOC100822586 (probable cellulose synthase A catalytic subunit 2 [UDP-forming])
- LOC100830844 (cellulose synthase A catalytic subunit 7 [UDP-forming])
- LOC100832508 (probable cellulose synthase A catalytic subunit 3 [UDP-forming])
- LOC100833360 (probable cellulose synthase A catalytic subunit 5 [UDP-forming])
- LOC100833611 (probable cellulose synthase A catalytic subunit 8 [UDP-forming])
- LOC100834026 (probable mixed-linked glucan synthase 6)
- LOC100836600 (putative cellulose synthase A catalytic subunit 11 [UDP-forming])
- LOC100837994 (cellulose synthase A catalytic subunit 4 [UDP-forming])
- LOC100838115 (probable cellulose synthase A catalytic subunit 6 [UDP-forming])
- LOC100843814 (cellulose synthase A catalytic subunit 9 [UDP-forming])

Class-A endo-1,4-beta-glucanase (3):
LOC100834535, LOC100842910, LOC100846262

MapMan bin: Cell wall organisation > cellulose > cellulose synthase complex (CSC) > CSC components
Identifier: 21.1.1.1
Parent bin: Cell wall organisation > cellulose > cellulose synthase complex (CSC)
Child terms with annotated genes: Cell wall organisation > cellulose > cellulose synthase complex (CSC) > CSC components > cellulose synthase (CesA) (11); Cell wall organisation > cellulose > cellulose synthase complex (CSC) > CSC components > class-A endo-1,4-beta-glucanase (KOR) (3)
